(R)-pantothenate biosynthesis in Vanderwaltozyma polyspora DSM 70294

Class: Cofactor biosynthesis. Proteins placed by automatic annotation (unreviewed entries).

Sub-pathway: (R)-pantoate from 3-methyl-2-oxobutanoate
Step 1 of 2: 3-methyl-2-oxobutanoate hydroxymethyltransferase (EC 2.1.2.11). Genes: Kpol_242p6 (A7TTC6)
  (6R)-5,10-methylene-5,6,7,8-tetrahydrofolate + 3-methyl-2-oxobutanoate + H2O = 2-dehydropantoate + (6S)-5,6,7,8-tetrahydrofolate [RHEA:11824]

Sub-pathway: (R)-pantothenate from (R)-pantoate and beta-alanine
Step 1 of 1: pantoate--beta-alanine ligase (AMP-forming) (EC 6.3.2.1). Genes: Kpol_1043p67 (A7TIT4)
  (R)-pantoate + beta-alanine + ATP = (R)-pantothenate + AMP + diphosphate + H(+) [RHEA:10912]
